Organism: Homo sapiens
Evidence: text mining, prediction, high-throughput screens or automatic expansion of pathway diagrams; not curated as such by hand

Text-mined or predicted regulation:
E2F4 (Transcription factor E2F4) regulates transcription of [this gene product] [ENCODE-proximal, HTRIdb, PAZAR, DoRothEA confidence D; PMID 17531812, 21247883]
CTCF (Transcriptional repressor CTCF) regulates transcription of [this gene product] [ENCODE-proximal, PAZAR, DoRothEA confidence D; PMID 21795385]
ETS1 (Protein C-ets-1) regulates transcription of [this gene product] [PAZAR, DoRothEA confidence D; PMID 20019798]
HNF4A (Hepatocyte nuclear factor 4-alpha) regulates transcription of [this gene product] [PAZAR, DoRothEA confidence D; PMID 21646355]
Transcription factors without a cited paper, each regulates transcription of [this gene product]: E2F6 [ENCODE-proximal]; FOXA1, TFAP2C [PAZAR, DoRothEA confidence D]; RFX1 [ReMap, DoRothEA confidence D]

Target: CENPS
Identifier: Q8N2Z9
Protein name: Centromere protein S